One subsystem of 228230.4 (emmamglass/ProbioticsAndWomensHealth), a genome-scale metabolic model of Mycolicibacterium canariasense: 24 reactions and 98 genes.
The model file names no subsystems; reactions are grouped by the subsystem or pathway that their identifiers have in BiGG, VMH, KEGG or MetaCyc, so a group may be only a fragment of its pathway.
Gene identifiers with a prefix, such as myn:MyAD_17690, appear to be sequence matches in KEGG and can belong to other species.

1. Valine Transaminase, EC 2.6.1.42, 2.6.1.6
   2-Oxoglutarate + L-Valine <=> L-Glutamate + 3-Methyl-2-oxobutanoate  (cytosol)
   Genes: myn:MyAD_17690 or myn:MyAD_04595

2. Isoleucine Transaminase, EC 2.6.1.42
   L-Isoleucine + 2-Oxoglutarate <=> 3MOP + L-Glutamate  (cytosol)
   Genes: myn:MyAD_17690 or myn:MyAD_04595

3. BRANCHED-CHAINAMINOTRANSFERLEU-RXN, EC 2.6.1.42, 2.6.1.6, 2.6.1.67
   L-Leucine + 2-Oxoglutarate <=> 4MOP + L-Glutamate  (cytosol)
   Genes: myn:MyAD_17690 or myn:MyAD_04595

4. L-3-Amino-isobutanoate:2-oxoglutarate aminotransferase, EC 2.6.1.22
   2-Oxoglutarate + L-3-Amino-isobutyrate <=> L-Glutamate + 3-Oxo-2-methylpropanoate  (cytosol)
   Genes: myn:MyAD_12305

5. (S)-Methylmalonate semialdehyde:NAD+ oxidoreductase, EC 1.2.1.3
   H2O + NAD + 3-Oxo-2-methylpropanoate <=> Methylmalonate + NADH + 2 H+  (cytosol)
   Genes: myn:MyAD_01765 or mdx:BTO20_32230 or myv:G155_01350 or aab:A4R43_30060 or mrh:MycrhN_0463 or myn:MyAD_23385 or cnc:CNE_BB1p05400 or sld:T261_0279

6. 3-methyl-2-oxobutanoate dehydrogenase, 4-Methyl-2-oxopentanoate transforming, EC 1.2.4.4
   TPP + H+ + 4MOP <=> 3-Methyl-1-hydroxybutyl-TPP + CO2  (cytosol)
   Genes: rrd:RradSPS_2475 or ock:EXM22_01115

7. L-leucine:NAD+ oxidoreductase(deaminating), EC 1.4.1.9
   L-Leucine + H2O + NAD <=> 4MOP + NADH + NH3 + H+  (cytosol)
   Genes: ase:ACPL_4325

8. 3-methyl-2-oxobutanoate dehydrogenase, 3-Methyl-2-oxopentanoate transforming, EC 1.2.4.4
   TPP + H+ + 3MOP <=> 2-Methyl-1-hydroxybutyl-TPP + CO2  (cytosol)
   Genes: rrd:RradSPS_2475 or ock:EXM22_01115

9. 3-methyl-2-oxobutanoate dehydrogenase, EC 1.2.4.4
   TPP + H+ + 3-Methyl-2-oxobutanoate <=> CO2 + 2-Methyl-1-hydroxypropyl-TPP  (cytosol)
   Genes: rrd:RradSPS_2475 or ock:EXM22_01115

10. 3-methyl-2-oxobutanoate dehydrogenase, 2-Methyl-1-hydroxypropyl-ThPP transforming, EC 1.2.4.4
   2-Methyl-1-hydroxypropyl-TPP + Lipoamide <=> TPP + S-(2-Methylpropionyl)-dihydrolipoamide  (cytosol)
   Genes: rrd:RradSPS_2475 or ock:EXM22_01115

11. Dihydrolipoyllysine-Residue (2-Methylpropanoyl)Transferase, Isobutyryl-Coa Forming, EC 2.3.1.168
   CoA + S-(2-Methylpropionyl)-dihydrolipoamide <=> Dihydrolipoamide + Isobutyryl-CoA  (cytosol)
   Genes: sth:STH2160

12. L-Valine:NAD+ oxidoreductase(deaminating), EC 1.4.1.-, 1.4.1.23, 1.4.1.9
   H2O + NAD + L-Valine <=> NADH + NH3 + H+ + 3-Methyl-2-oxobutanoate  (cytosol)
   Genes: ase:ACPL_4325

13. (S)-3-Hydroxyisobutyryl-CoA hydro-lyase, EC 4.2.1.17
   Methacrylyl-CoA + H2O <=> (S)-3-Hydroxyisobutyryl-CoA  (cytosol)
   Genes: myn:MyAD_11340 or myv:G155_26220 or myv:G155_05695 or tsm:ASU32_18880 or mye:AB431_01850 or myv:G155_14235 or sphm:G432_06305 or mdx:BTO20_02570 or nog:GKE62_02780 or myn:MyAD_21195 or myn:MyAD_20760 or myn:MyAD_22515 or mdx:BTO20_07265 or sdf:ACG33_12435 or myn:MyAD_21190 or dex:HWD60_13890 or mva:Mvan_1272 or myn:MyAD_10210 or msm:MSMEG_5495 or myn:MyAD_06075 or myn:MyAD_19315 or cuh:BJN34_12490 or myn:MyAD_23665

14. Unsaturated Acyl-Coa Hydratase, EC 4.2.1.17
   2-methyl-3-hydroxy-butyryl-CoA <=> Tiglyl-CoA + H2O  (cytosol)
   Genes: myn:MyAD_11340 or myv:G155_26220 or myv:G155_05695 or tsm:ASU32_18880 or mye:AB431_01850 or myv:G155_14235 or sphm:G432_06305 or mdx:BTO20_02570 or nog:GKE62_02780 or myn:MyAD_21195 or myn:MyAD_20760 or myn:MyAD_22515 or mdx:BTO20_07265 or sdf:ACG33_12435 or myn:MyAD_21190 or dex:HWD60_13890 or mva:Mvan_1272 or myn:MyAD_10210 or msm:MSMEG_5495 or myn:MyAD_06075 or myn:MyAD_19315 or cuh:BJN34_12490 or myn:MyAD_23665

15. 3-Hydroxy-2-methylpropanoate:NAD+ oxidoreductase, EC 1.1.1.31, 1.1.1.35
   (2R)-3-hydroxy-2-methylpropanoate + NAD <=> (2S)-2-methyl-3-oxopropanoate + NADH + H+  (cytosol)
   Genes: tbi:Tbis_2099 or mgo:AFA91_10175 or myv:G155_05695 or mdx:BTO20_28110 or ntp:CRH09_25110 or mgo:AFA91_10190 or mll:B1R94_08040 or mgro:FZ046_20915 or mpa:MAP_0604 or blut:EW640_11700

16. Methylmalonate-Semialdehyde Dehydrogenase (Acylating), EC 1.2.1.27
   NAD + CoA + (2S)-2-methyl-3-oxopropanoate <=> NADH + CO2 + Propionyl-CoA  (cytosol)
   Genes: rop:ROP_72060 or msm:MSMEG_1498 or salf:SMD44_08361 or myn:MyAD_00895

17. Propionyl-Coa Carboxylase, EC 6.4.1.3
   Propionyl-CoA + ATP + H2CO3 => D-methylmalonyl-CoA + ADP + Phosphate + H+  (cytosol)
   Genes: myv:G155_18585 or myn:MyAD_22005 or myv:G155_09180 or myn:MyAD_19350 or mgi:Mflv_4614 or cdh:CDB402_2049 or mgro:FZ046_13015

18. Methylmalonyl-Coa Epimerase, EC 5.1.99.1
   L-methylmalonyl-CoA <=> D-methylmalonyl-CoA  (cytosol)
   Genes: frp:AX769_17625 or cwo:Cwoe_1024 or mmc:Mmcs_2857 or msm:MSMEG_4921 or ase:ACPL_7419

19. Acetyl-Coa C-Acyltransferase, EC 2.3.1.16, 2.3.1.9
   CoA + 2-Methylacetoacetyl-CoA <=> Acetyl-CoA + Propionyl-CoA  (cytosol)
   Genes: myn:MyAD_19520 or mft:XA26_46290 or myn:MyAD_21250 or mft:XA26_28200

20. (2S,3S)-3-hydroxy-2-methylbutanoyl-CoA:NAD+ oxidoreductase, EC 1.1.1.178, 1.1.1.35
   NAD + 2-methyl-3-hydroxy-butyryl-CoA <=> 2-Methylacetoacetyl-CoA + NADH + H+  (cytosol)
   Genes: myv:G155_05695 or sale:EPH95_16455 or adi:B5T_03344

21. Isovaleryl-Coa Dehydrogenase, EC 1.3.8.4, 1.3.99.10, 1.3.99.3
   Isovaleryl-CoA + FAD <=> FADH2 + Dimethylacryloyl-CoA  (cytosol)
   Genes: myv:G155_00435 or myn:MyAD_15775 or paut:Pdca_33090 or fre:Franean1_4497 or rpa:RPA1710 or rca:Rcas_1889 or bbet:F8237_09150 or rpc:RPC_2197 or myn:MyAD_02830 or rhb:NY08_1957 or psee:FRP1_20730 or mdx:BTO20_33560 or mdx:BTO20_24890 or mter:4434518_03891 or mmc:Mmcs_4305 or mgro:FZ046_14590 or rpt:Rpal_1908 or psey:GU243_03785 or fsl:EJO69_04790 or boz:DBV39_08730 or rha:RHA1_ro05247 or rpa:RPA4798 or eke:EK0264_09235 or mter:4434518_03880 or rpa:RPA1709

22. Enoyl-Coa Hydratase, 3-Hydroxyisovaleryl-Coa Forming, EC 4.2.1.17
   Dimethylacryloyl-CoA + H2O <=> 3-Hydroxyisovaleryl-CoA  (cytosol)
   Genes: myn:MyAD_11340 or myv:G155_26220 or myv:G155_05695 or tsm:ASU32_18880 or mye:AB431_01850 or myv:G155_14235 or sphm:G432_06305 or mdx:BTO20_02570 or nog:GKE62_02780 or myn:MyAD_21195 or myn:MyAD_20760 or myn:MyAD_22515 or mdx:BTO20_07265 or sdf:ACG33_12435 or myn:MyAD_21190 or dex:HWD60_13890 or mva:Mvan_1272 or myn:MyAD_10210 or msm:MSMEG_5495 or myn:MyAD_06075 or myn:MyAD_19315 or cuh:BJN34_12490 or myn:MyAD_23665

23. Beta-Methylcrotonyl-Coa Carboxylase, EC 6.4.1.4
   H2CO3 + ATP + Dimethylacryloyl-CoA => 3-Methylglutaconyl-CoA + ADP + Phosphate + H+  (cytosol)
   Genes: mphl:MPHLCCUG_03667 or pbf:CFX0092_A2467

24. (R)-Methylmalonyl-Coa Coa-Carbonylmutase, EC 5.4.99.2
   L-methylmalonyl-CoA <=> Succinyl-CoA  (cytosol)
   Genes: mrh:MycrhN_5273 or mcb:Mycch_2480

Subsystem: Valine, leucine and isoleucine degradation